DNA replication - Rhodococcus coprophilus
KEGG pathway rcr03030
Organism: Rhodococcus coprophilus (Prokaryotes > Bacteria > Actinomycetota > Rhodococcus)
Projected from a reference pathway through KEGG orthologs, so not all of it need apply to this organism.
Class: Genetic Information Processing > Replication and repair

Genes
  polC_1 (NCTC10994_00014): DNA polymerase III epsilon subunit [K02342; EC 2.7.7.7]
  polC_2 (NCTC10994_00131): DNA polymerase III [K02342; EC 2.7.7.7]
  dnaQ (NCTC10994_01327): DNA polymerase III [K02342; EC 2.7.7.7]
  polC_3 (NCTC10994_02967): DNA polymerase III epsilon subunit [K02342; EC 2.7.7.7]
  dnaE1 (NCTC10994_00068): DNA polymerase III alpha subunit dnae1 [K02337; EC 2.7.7.7]
  dnaX_2 (NCTC10994_02346): DNA polymerase III gamma subunit [K02343; EC 2.7.7.7]
  dnaX_1 (NCTC10994_02241): DNA polymerase III delta' subunit [K02341; EC 2.7.7.7]
  NCTC10994_04114: DNA polymerase III delta subunit [K02340; EC 2.7.7.7]
  dnaN (NCTC10994_02616): DNA polymerase III beta subunit [K02338; EC 2.7.7.7]
  dnaB (NCTC10994_02701): replicative DNA helicase [K02314; EC 5.6.2.3]
  dnaG (NCTC10994_04160): DNA primase dnag [K02316; EC 2.7.7.101]
  ssb (NCTC10994_02698): single-strand binding protein [K03111]
  rnhA (NCTC10994_02943): ribonuclease HI [K03469; EC 3.1.26.4]
  NCTC10994_04223: bifunctional RNase H/acid phosphatase [K22316; EC 3.1.26.4, 3.1.3.73]
  rnhB (NCTC10994_00991): ribonuclease HII [K03470; EC 3.1.26.4]
  polA_1 (NCTC10994_00223): DNA polymerase I [K02335; EC 2.7.7.7]
  ligA (NCTC10994_04061): NAD(+)-dependent DNA ligase [K01972; EC 6.5.1.2]
